Hexose metabolism in Pseudoduganella namucuonensis

Class: Carbohydrate metabolism. Proteins placed by automatic annotation (unreviewed entries).

Member: aldose 1-epimerase (EC 5.1.3.3). Genes: SAMN05216552_101153 (A0A1I7JEC6)
  alpha-D-glucose = beta-D-glucose [RHEA:10264]
